Glycolate biosynthesis in Microvirgula aerodenitrificans

Class: Organic acid metabolism. Proteins placed by automatic annotation (unreviewed entries).

Sub-pathway: glycolate from 2-phosphoglycolate
Step 1 of 1: phosphoglycolate phosphatase (EC 3.1.3.18). Genes: DAI18_15630 (A0A2S0PD44)
  2-phosphoglycolate + H2O = glycolate + phosphate [RHEA:14369]
